A KEGG organism pathway
Organism: Flavobacterium galactosidilyticum (Prokaryotes > Bacteria > Bacteroidota > Flavobacterium)
Derived from the reference map by orthology, which does not show that the pathway is active here.

Reaction sequence 1:
1. Pyruvate => (S)-2-Acetolactate. (S)-2-Acetolactate + CO2 <=> 2 Pyruvate (R00226, EC 2.2.1.6). Catalysed by acetolactate synthase I/II/III large subunit: ilvB (LNP27_11525); acetolactate synthase I/III small subunit: ilvN (LNP27_11530).
2. (S)-2-Acetolactate <=> 3-Hydroxy-3-methyl-2-oxobutanoic acid (R05071, EC 1.1.1.86). Catalysed by ketol-acid reductoisomerase: ilvC (LNP27_11535).
3. 3-Hydroxy-3-methyl-2-oxobutanoic acid <=> (R)-2,3-Dihydroxy-3-methylbutanoate. (R)-2,3-Dihydroxy-3-methylbutanoate + NADP+ <=> 3-Hydroxy-3-methyl-2-oxobutanoic acid + NADPH + H+ (R04440, EC 1.1.1.86). Catalysed by ketol-acid reductoisomerase: ilvC.
* Alternative to steps 2-3: (S)-2-Acetolactate => (R)-2,3-Dihydroxy-3-methylbutanoate. (R)-2,3-Dihydroxy-3-methylbutanoate + NADP+ <=> (S)-2-Acetolactate + NADPH + H+ (R04439, EC 1.1.1.86). Catalysed by ketol-acid reductoisomerase: ilvC.
4. (R)-2,3-Dihydroxy-3-methylbutanoate => 3-Methyl-2-oxobutanoic acid. (R)-2,3-Dihydroxy-3-methylbutanoate <=> 3-Methyl-2-oxobutanoic acid + H2O (R04441, EC 4.2.1.9). Catalysed by dihydroxy-acid dehydratase: ilvD (LNP27_11520).
5. 3-Methyl-2-oxobutanoic acid => L-Valine. L-Valine + 2-Oxoglutarate <=> 3-Methyl-2-oxobutanoic acid + L-Glutamate (R01214, EC 2.6.1.42). Catalysed by branched-chain amino acid aminotransferase: LNP27_08130, LNP27_14535.
6. New starting compound: 2-Oxobutanoate => (S)-2-Aceto-2-hydroxybutanoate. Pyruvate + 2-Oxobutanoate <=> (S)-2-Aceto-2-hydroxybutanoate + CO2 (R08648, EC 2.2.1.6). Catalysed by acetolactate synthase I/II/III large subunit: ilvB; acetolactate synthase I/III small subunit: ilvN.
7. (S)-2-Aceto-2-hydroxybutanoate <=> (R)-3-Hydroxy-3-methyl-2-oxopentanoate (R05069, EC 1.1.1.86). Catalysed by ketol-acid reductoisomerase: ilvC.
8. (R)-3-Hydroxy-3-methyl-2-oxopentanoate <=> (R)-2,3-Dihydroxy-3-methylpentanoate. (R)-2,3-Dihydroxy-3-methylpentanoate + NADP+ <=> (R)-3-Hydroxy-3-methyl-2-oxopentanoate + NADPH + H+ (R05068, EC 1.1.1.86). Catalysed by ketol-acid reductoisomerase: ilvC.
9. (R)-2,3-Dihydroxy-3-methylpentanoate => (S)-3-Methyl-2-oxopentanoic acid. (R)-2,3-Dihydroxy-3-methylpentanoate <=> (S)-3-Methyl-2-oxopentanoic acid + H2O (R05070, EC 4.2.1.9). Catalysed by dihydroxy-acid dehydratase: ilvD.
10. (S)-3-Methyl-2-oxopentanoic acid => L-Isoleucine. L-Isoleucine + 2-Oxoglutarate <=> (S)-3-Methyl-2-oxopentanoic acid + L-Glutamate (R02199, EC 2.6.1.42). Catalysed by branched-chain amino acid aminotransferase: LNP27_08130, LNP27_14535.

Reaction sequence 2:
1. Pyruvate => (R)-2-Methylmalate. Acetyl-CoA + Pyruvate + H2O <=> (R)-2-Methylmalate + CoA (R07399, EC 2.3.3.21). Catalysed by (R)-citramalate synthase: LNP27_02845.
2. (R)-2-Methylmalate => 2-Methylmaleate. (R)-2-Methylmalate <=> 2-Methylmaleate + H2O (R03896, EC 4.2.1.35). Catalysed by 3-isopropylmalate/(R)-2-methylmalate dehydratase large subunit: leuC (LNP27_02830); 3-isopropylmalate/(R)-2-methylmalate dehydratase small subunit: leuD (LNP27_02835).
3. 2-Methylmaleate => D-erythro-3-Methylmalate. 2-Methylmaleate + H2O <=> D-erythro-3-Methylmalate (R03898, EC 4.2.1.35). Catalysed by 3-isopropylmalate/(R)-2-methylmalate dehydratase large subunit: leuC; 3-isopropylmalate/(R)-2-methylmalate dehydratase small subunit: leuD.
4. D-erythro-3-Methylmalate => 2-Oxobutanoate. 2-Oxobutanoate + CO2 + NADH + H+ <=> D-erythro-3-Methylmalate + NAD+ (R00994, EC 1.1.1.85). Catalysed by 3-isopropylmalate dehydrogenase: leuB (LNP27_02850), leuB (LNP27_11515).

Reaction sequence 3:
1. 3-Methyl-2-oxobutanoic acid + Acetyl-CoA => alpha-Isopropylmalate. alpha-Isopropylmalate + CoA <=> Acetyl-CoA + 3-Methyl-2-oxobutanoic acid + H2O (R01213, EC 2.3.3.13). Catalysed by 2-isopropylmalate synthase: LNP27_11510.
2. alpha-Isopropylmalate <=> (2R,3S)-3-Isopropylmalate. alpha-Isopropylmalate <=> 2-Isopropylmaleate + H2O (R03968, EC 4.2.1.33). Catalysed by 3-isopropylmalate/(R)-2-methylmalate dehydratase large subunit: leuC; 3-isopropylmalate/(R)-2-methylmalate dehydratase small subunit: leuD. Then: (2R,3S)-3-Isopropylmalate <=> 2-Isopropylmaleate + H2O (R04001, EC 4.2.1.33). Catalysed by 3-isopropylmalate/(R)-2-methylmalate dehydratase large subunit: leuC; 3-isopropylmalate/(R)-2-methylmalate dehydratase small subunit: leuD.
3. (2R,3S)-3-Isopropylmalate => 4-Methyl-2-oxopentanoate. (2R,3S)-3-Isopropylmalate + NAD+ <=> (2S)-2-Isopropyl-3-oxosuccinate + NADH + H+ (R04426, EC 1.1.1.85). Catalysed by 3-isopropylmalate dehydrogenase: leuB. Then: 4-Methyl-2-oxopentanoate + CO2 <=> (2S)-2-Isopropyl-3-oxosuccinate (R01652). Non-enzymatic.

Further reactions:
* L-Threonine => 2-Oxobutanoate. L-Threonine <=> 2-Oxobutanoate + Ammonia (R00996, EC 4.3.1.19). Catalysed by threonine dehydratase: ilvA (LNP27_06970).
* 3-Methyl-2-oxobutanoic acid => L-Valine. L-Valine + H2O + NAD+ <=> 3-Methyl-2-oxobutanoic acid + Ammonia + NADH + H+ (R01434, EC 1.4.1.9). Catalysed by leucine dehydrogenase: LNP27_08495.
* (S)-3-Methyl-2-oxopentanoic acid => L-Isoleucine. L-Isoleucine + NAD+ + H2O <=> (S)-3-Methyl-2-oxopentanoic acid + Ammonia + NADH + H+ (R02196, EC 1.4.1.9). Catalysed by leucine dehydrogenase: LNP27_08495.
* L-Leucine <=> 4-Methyl-2-oxopentanoate. L-Leucine + H2O + NAD+ <=> 4-Methyl-2-oxopentanoate + Ammonia + NADH + H+ (R01088, EC 1.4.1.9). Catalysed by leucine dehydrogenase: LNP27_08495.
* L-Leucine <=> 4-Methyl-2-oxopentanoate. L-Leucine + 2-Oxoglutarate <=> 4-Methyl-2-oxopentanoate + L-Glutamate (R01090, EC 2.6.1.42). Catalysed by branched-chain amino acid aminotransferase: LNP27_08130, LNP27_14535.

The pathway described above: Valine, leucine and isoleucine biosynthesis - Flavobacterium galactosidilyticum
KEGG pathway fgc00290
Class: Metabolism > Amino acid metabolism

Modules complete in this genome:
* Valine/isoleucine biosynthesis, pyruvate => valine / 2-oxobutanoate => isoleucine (M00019)
* Isoleucine biosynthesis, pyruvate => 2-oxobutanoate (M00535)
* Isoleucine biosynthesis, threonine => 2-oxobutanoate => isoleucine (M00570)
* Leucine biosynthesis, 2-oxoisovalerate => 2-oxoisocaproate (M00432)
